Organism: Oryza sativa Kitaake
Source: MapMan bin assignment (PLAZA 5.0)

Large ribosomal subunit proteome (43):
OsKitaake12g027800, OsKitaake05g258900, OsKitaake05g255400, OsKitaake05g182500, OsKitaake03g300200, OsKitaake08g041000, OsKitaake01g104900, OsKitaake05g187600, OsKitaake01g393600, OsKitaake01g109100, OsKitaake03g328500, OsKitaake08g191000, OsKitaake04g077000, OsKitaake05g085200, OsKitaake08g146600, OsKitaake12g149451, OsKitaake11g178900, OsKitaake03g387300, OsKitaake12g154201, OsKitaake02g081900, OsKitaake08g110220, OsKitaake10g126100, OsKitaake03g321100, OsKitaake01g315300, OsKitaake12g212700,
OsKitaake07g178700, OsKitaake11g024100, OsKitaake05g234900, OsKitaake08g146732, OsKitaake08g007600, OsKitaake12g131900, OsKitaake06g144100, OsKitaake06g181000, OsKitaake05g224900, OsKitaake03g135400, OsKitaake05g016400, OsKitaake06g018200, OsKitaake01g243000, OsKitaake07g114000, OsKitaake05g235400, OsKitaake02g077900, OsKitaake02g190850, OsKitaake07g236300

Small ribosomal subunit proteome (22):
OsKitaake01g084400, OsKitaake01g240600, OsKitaake02g002100, OsKitaake02g069600, OsKitaake02g372200, OsKitaake03g200000, OsKitaake03g306800, OsKitaake06g054100, OsKitaake06g136150, OsKitaake06g178100, OsKitaake07g258300, OsKitaake08g015500, OsKitaake08g015700, OsKitaake08g129000, OsKitaake08g213700, OsKitaake09g152200, OsKitaake10g148400, OsKitaake12g147849, OsKitaake12g148700, OsKitaake12g153900, OsKitaake12g154501, OsKitaake12g155650

Proteins (3):
OsKitaake01g360400, OsKitaake07g221000, OsKitaake11g123500

MapMan bin: Protein biosynthesis > organelle machinery > mitochondrial ribosome
Identifier: 17.7.1
Parent bin: Protein biosynthesis > organelle machinery
Child terms with annotated genes: Protein biosynthesis > organelle machinery > mitochondrial ribosome > large ribosomal subunit proteome (43); Protein biosynthesis > organelle machinery > mitochondrial ribosome > small ribosomal subunit proteome (22); Protein biosynthesis > organelle machinery > mitochondrial ribosome > mitochondrial ribosome-associated proteins (3)
